Organism: Flavobacterium arcticum. Proteins placed by automatic annotation (unreviewed entries).

Member: UDP-3-O-(3-hydroxymyristoyl)glucosamine N-acyltransferase (EC 2.3.1.191). Genes: lpxD (DVK85_10295, A0A345HDE2)
  a UDP-3-O-[(3R)-3-hydroxyacyl]-alpha-D-glucosamine + a (3R)-hydroxyacyl-[ACP] = a UDP-2-N,3-O-bis[(3R)-3-hydroxyacyl]-alpha-D-glucosamine + holo-[ACP] + H(+) [RHEA:53836]

Pathway: LPS lipid A biosynthesis (bacterial outer membrane biogenesis) in Flavobacterium arcticum.
